Pathway: Nucleotide excision repair - Gimesia alba
KEGG pathway gaz03420
Organism: Gimesia alba (Prokaryotes > Bacteria > Planctomycetota > Gimesia)
Derived from the reference map by orthology, which does not show that the pathway is active here.
Only part of this genome's gene assignments is listed here.
Class: Genetic Information Processing > Replication and repair

Genes
* ligA_1 (Pan241w_31200): DNA ligase (NAD+) [K01972; EC 6.5.1.2]
* polA (Pan241w_40100): DNA polymerase I [K02335; EC 2.7.7.7]
* pcrA_1 (Pan241w_01130): ATP-dependent DNA helicase UvrD/PcrA/SRS2 [K03657; EC 5.6.2.4]
* pcrA_3 (Pan241w_57000): ATP-dependent DNA helicase UvrD/PcrA/SRS2 [K03657; EC 5.6.2.4]
* uvrA_1 (Pan241w_24900): excinuclease ABC subunit A [K03701]
* uvrB (Pan241w_24890): excinuclease ABC subunit B [K03702]
* mfd (Pan241w_47850): transcription-repair coupling factor (superfamily II helicase) [K03723; EC 5.6.2.4]
